MapMan bin: Protein translocation > endoplasmic reticulum > co-translational insertion system > SRP (signal recognition particle) complex > component SRP72
Species: Ananas comosus
Database: MapMan bin assignment (PLAZA 5.0)
Identifier: 23.3.1.1.2
Parent bin: Protein translocation > endoplasmic reticulum > co-translational insertion system > SRP (signal recognition particle) complex

Genes assigned to this bin (1):
- LOC109713096 (signal recognition particle subunit SRP72-like)
